Methylglyoxal degradation in Mariprofundus ferrooxydans PV-1

Class: Secondary metabolite metabolism. Proteins placed by automatic annotation (unreviewed entries).

Sub-pathway: (R)-lactate from methylglyoxal
Step 1 of 2: lactoylglutathione lyase (EC 4.4.1.5). Genes: SPV1_12190 (Q0EVW4)
  (R)-S-lactoylglutathione = methylglyoxal + glutathione [RHEA:19069]
Step 2 of 2: hydroxyacylglutathione hydrolase (EC 3.1.2.6). Genes: gloB (SPV1_06474, Q0F0R2)
  an S-(2-hydroxyacyl)glutathione + H2O = a 2-hydroxy carboxylate + glutathione + H(+) [RHEA:21864]
